L-lysine degradation via saccharopine pathway in Methyloligella halotolerans

Class: Amino-acid degradation. Proteins placed by automatic annotation (unreviewed entries).

Sub-pathway: glutaryl-CoA from L-lysine
Step 6 of 6: dihydrolipoyllysine-residue succinyltransferase (EC 2.3.1.61). Genes: A7A08_01328 (A0A1E2S0Z7)
  N(6)-[(R)-dihydrolipoyl]-L-lysyl-[protein] + succinyl-CoA = N(6)-[(R)-S(8)-succinyldihydrolipoyl]-L-lysyl-[protein] + CoA [RHEA:15213]
